Vesicle trafficking > post-Golgi trafficking > clathrin coated vesicle (CCV) machinery > AP-5 cargo adaptor complex > medium subunit mu (AP5M)
Setaria italica, MapMan bin assignment (PLAZA 5.0)

Identifier: 22.3.1.6.3
Parent bin: Vesicle trafficking > post-Golgi trafficking > clathrin coated vesicle (CCV) machinery > AP-5 cargo adaptor complex

Genes assigned to this bin (1):
- Seita.3G349000
